Tricarboxylic acid cycle in Solidesulfovibrio carbinolicus

Class: Carbohydrate metabolism. Proteins placed by automatic annotation (unreviewed entries).

Sub-pathway: (S)-malate from fumarate
Step 1 of 1: fumarate hydratase (EC 4.2.1.2). Genes: fumC (C3Y92_07815, A0A4P6HMF4)
  (S)-malate = fumarate + H2O [RHEA:12460]

Sub-pathway: isocitrate from oxaloacetate
Step 1 of 2: citrate synthase (unknown stereospecificity) (EC 2.3.3.16); citrate (Si)-synthase (EC 2.3.3.1). Genes: gltA (C3Y92_13695, A0A4P6HLZ2), gltA (C3Y92_12625, A0A4P6HN22)
  oxaloacetate + acetyl-CoA + H2O = citrate + CoA + H(+) [RHEA:16845]
Step 2 of 2: aconitate hydratase (EC 4.2.1.3). Genes: C3Y92_03145 (A0A4P6HY93)
  citrate = D-threo-isocitrate [RHEA:10336]

Not placed at a step:
Other members. Genes: C3Y92_08670 (A0A4P6HJB6)
